Lanosterol biosynthesis in Botrytis galanthina

Class: Terpene metabolism. Proteins placed by automatic annotation (unreviewed entries).

Sub-pathway: lanosterol from farnesyl diphosphate
Step 1 of 3: squalene synthase (EC 2.5.1.21). Genes: BGAL_0507g00010 (A0A4V4HTF1)
  2 (2E,6E)-farnesyl diphosphate + NADPH + H(+) = squalene + 2 diphosphate + NADP(+) [RHEA:32295]
  2 (2E,6E)-farnesyl diphosphate + NADH + H(+) = squalene + 2 diphosphate + NAD(+) [RHEA:32299]
Step 2 of 3: squalene monooxygenase (EC 1.14.14.17). Genes: BGAL_0818g00020 (A0A4S8QJC6)
  squalene + reduced [NADPH--hemoprotein reductase] + O2 = (S)-2,3-epoxysqualene + oxidized [NADPH--hemoprotein reductase] + H2O + H(+) [RHEA:25282]
